phaeogem Ectocarpus subulatus: caffeine degradation III (bacteria, via demethylation)
Organism: Ectocarpus subulatus
3 reactions and 11 genes.

- 7-methylxanthine + NAD(P)H + dioxygen + H+ => xanthine + NAD(P)+ + formaldehyde + H2O in the cytosol. rxn07755, encoded by EsuBft451_6.
- xanthine + NAD+ + H2O <=> urate + NADH + H+ in the cytosol. xanthine:NAD+ oxidoreductase, encoded by (EsuBft188_4 and EsuBft1081_5 and EsuBft188_5) or (EsuBft1081_5 and EsuBft188_5) or (EsuBft188_4) or (EsuBft4888_2 and EsuBft6360_2 and EsuBft453_18 and EsuBft2048_4) or (EsuBft215_2) or (EsuBft215_3) or (EsuBft188_6).
- xanthine + dioxygen + H2O => urate + hydrogen peroxide in the cytosol. Xanthine:oxygen oxidoreductase, encoded by (EsuBft188_4 and EsuBft1081_5 and EsuBft188_5) or (EsuBft188_4) or (EsuBft1081_5 and EsuBft188_5) or (EsuBft4888_2 and EsuBft6360_2 and EsuBft453_18 and EsuBft2048_4) or (EsuBft215_2) or (EsuBft215_3) or (EsuBft188_6).